CDP-diacylglycerol biosynthesis in Rubricella aquisinus

Class: Phospholipid metabolism. Proteins placed by automatic annotation (unreviewed entries).

Sub-pathway: CDP-diacylglycerol from sn-glycerol 3-phosphate
Step 1 of 3: glycerol-3-phosphate 1-O-acyltransferase (EC 2.3.1.15). Genes: FHS89_000431 (A0A840WJS7)
  sn-glycerol 3-phosphate + an acyl-CoA = a 1-acyl-sn-glycero-3-phosphate + CoA [RHEA:15325]
